Lipopolysaccharide Biosynthesis / Recycling in Streptococcus macacae NCTC 11558
Subsystem of EMBL GEMs Streptococcus macacae NCTC 11558, a genome-scale metabolic model of Streptococcus macacae NCTC 11558. It holds 15 reactions and 1 gene.
The model file names no subsystems; reactions are grouped by the subsystem or pathway that their identifiers have in BiGG, VMH, KEGG or MetaCyc, so a group may be only a fragment of its pathway.

- D-Arabinose 5-phosphate + H2O + Phosphoenolpyruvate => 3-Deoxy-D-manno-octulosonate 8-phosphate + Phosphate in the cytosol. 3-deoxy -D-manno-octulosonic -acid 8-phosphate synthase (EC 2.5.1.55), no gene assigned.
- H2O + 3-Deoxy-D-manno-octulosonate 8-phosphate => 3-Deoxy-D-manno-2-octulosonate + Phosphate in the cytosol. 3-deoxy-manno-octulosonate-8-phosphatase (EC 3.1.3.45), no gene assigned.
- CTP + 3-Deoxy-D-manno-2-octulosonate => CMP-3-deoxy-D-manno-octulosonate + Diphosphate in the cytosol. 3-deoxy-manno-octulosonate cytidylyltransferase (EC 2.7.7.38), no gene assigned.
- CMP-3-deoxy-D-manno-octulosonate + 2,3,2'3'-Tetrakis(beta-hydroxymyristoyl)-D-glucosaminyl-1,6-beta-D-glucosamine 1,4'-bisphosphate => CMP + H+ + KDO-lipid IV(A) in the cytosol. 3-deoxy-D-manno-octulosonic acid transferase (EC 2.4.99.12), no gene assigned.
- CMP-3-deoxy-D-manno-octulosonate + KDO-lipid IV(A) => CMP + H+ + KDO(2)-lipid IV(A) in the cytosol. 3-deoxy-D-manno-octulosonic acid transferase (EC 2.4.99.13), no gene assigned.
- Cis-hexadec-9-enoyl-[acyl-carrier protein] (n-C16:1) + KDO(2)-lipid IV(A) => Acyl carrier protein + KDO(2)-lipid IV(A) with palmitoleoyl in the cytosol. Endotoxin Synthesis (palmitoleoyl ACP), no gene assigned.
- (R)-3-Hydroxytetradecanoyl-[acyl-carrier protein] + UDP-N-acetyl-D-glucosamine <=> Acyl carrier protein + UDP-3-O-(3-hydroxytetradecanoyl)-N-acetylglucosamine in the cytosol. UDP-N-acetylglucosamine acyltransferase (EC 2.3.1.129), no gene assigned.
- H2O + UDP-3-O-(3-hydroxytetradecanoyl)-N-acetylglucosamine => Acetate + UDP-3-O-(3-hydroxytetradecanoyl)-D-glucosamine in the cytosol. UDP-3-O-acetylglucosamine deacetylase (EC 3.5.1.108), no gene assigned.
- (R)-3-Hydroxytetradecanoyl-[acyl-carrier protein] + UDP-3-O-(3-hydroxytetradecanoyl)-D-glucosamine => Acyl carrier protein + H+ + UDP-2,3-bis(3-hydroxytetradecanoyl)glucosamine in the cytosol. UDP-3-O-(3-hydroxymyristoyl)glucosamine acyltransferase (EC 2.3.1.191), no gene assigned.
- 2,3-Bis(3-hydroxytetradecanoyl)-beta-D-glucosaminyl 1-phosphate + UDP-2,3-bis(3-hydroxytetradecanoyl)glucosamine => H+ + Lipid A Disaccharide + UDP in the cytosol. Lipid A disaccaride synthase (EC 2.4.1.182), no gene assigned.
- ATP + Lipid A Disaccharide => ADP + H+ + 2,3,2'3'-Tetrakis(beta-hydroxymyristoyl)-D-glucosaminyl-1,6-beta-D-glucosamine 1,4'-bisphosphate in the cytosol. Tetraacyldisaccharide 4'kinase (EC 2.7.1.130), no gene assigned.
- H2O + UDP-2,3-bis(3-hydroxytetradecanoyl)glucosamine => 2 H+ + 2,3-Bis(3-hydroxytetradecanoyl)-beta-D-glucosaminyl 1-phosphate + UMP in the cytosol. UDP-sugar hydrolase (EC 3.6.1.54), no gene assigned.
- KDO(2)-lipid IV(A) with palmitoleoyl + Myristoyl-ACP (n-C14:0ACP) => Acyl carrier protein + Cold adapted KDO(2)-lipid (A) in the cytosol. Endotoxin Synthesis (myristoyl transferase), no gene assigned.
- ATP [cytosol] + H2O [cytosol] + Cold adapted KDO(2)-lipid (A) [cytosol] => ADP [cytosol] + H+ [cytosol] + Phosphate [cytosol] + Cold adapted KDO(2)-lipid (A) [periplasm]. Lipid (cold) A transport via ABC system (periplasm), encoded by WP_003081527.1.
- Cold adapted KDO(2)-lipid (A) [periplasm] => Cold adapted KDO(2)-lipid (A) [extracellular space]. Cold lipid A transport via vector (periplasm to extracellular), no gene assigned.